# Protein translocation > nucleus > nucleocytoplasmic transport > nuclear transport receptor activities > import karyopherin (IMB1)

Organism: Marchantia polymorpha
Source: MapMan bin assignment (MapMan store resource 538)

Genes assigned to this bin (1):
- mapoly0016s0170

Identifier: 23.5.2.1.1
Parent bin: Protein translocation > nucleus > nucleocytoplasmic transport > nuclear transport receptor activities
